A KEGG organism pathway
Organism: Moritella marina (Prokaryotes > Bacteria > other Gammaproteobacteria > Moritella)
Projected from a reference pathway through KEGG orthologs, so not all of it need apply to this organism.
Only part of this genome's gene assignments is listed here.

## Reaction sequence 1 (genes listed for only part of it)
Step 1: Palmitoyl-CoA => trans-Hexadec-2-enoyl-CoA. Reaction R01279.
Step 2: trans-Hexadec-2-enoyl-CoA <=> (S)-3-Hydroxyhexadecanoyl-CoA. (S)-3-Hydroxyhexadecanoyl-CoA <=> trans-Hexadec-2-enoyl-CoA + H2O (R04738, EC 4.2.1.17). Catalysed by 3-hydroxyacyl-CoA dehydrogenase / enoyl-CoA hydratase / 3-hydroxybutyryl-CoA epimerase: FR932_06055, fadJ (FR932_11135); 3-hydroxyacyl-CoA dehydrogenase / enoyl-CoA hydratase / 3-hydroxybutyryl-CoA epimerase / enoyl-CoA isomerase: fadB (FR932_17975).
Step 3: (S)-3-Hydroxyhexadecanoyl-CoA <=> 3-Oxopalmitoyl-CoA. (S)-3-Hydroxyhexadecanoyl-CoA + NAD+ <=> 3-Oxopalmitoyl-CoA + NADH + H+ (R04737, EC 1.1.1.35). Catalysed by 3-hydroxyacyl-CoA dehydrogenase / enoyl-CoA hydratase / 3-hydroxybutyryl-CoA epimerase: FR932_06055, fadJ; 3-hydroxyacyl-CoA dehydrogenase / enoyl-CoA hydratase / 3-hydroxybutyryl-CoA epimerase / enoyl-CoA isomerase: fadB.
Step 4: 3-Oxopalmitoyl-CoA <=> Tetradecanoyl-CoA + Acetyl-CoA. Tetradecanoyl-CoA + Acetyl-CoA <=> CoA + 3-Oxopalmitoyl-CoA (R03991, EC 2.3.1.16). Catalysed by acetyl-CoA acyltransferase: fadI (FR932_11140), fadA (FR932_17970).
Step 5: Tetradecanoyl-CoA => trans-Tetradec-2-enoyl-CoA. Reaction R03990.
Step 6: trans-Tetradec-2-enoyl-CoA <=> (S)-3-Hydroxytetradecanoyl-CoA. (S)-3-Hydroxytetradecanoyl-CoA <=> trans-Tetradec-2-enoyl-CoA + H2O (R04740, EC 4.2.1.17). Catalysed by 3-hydroxyacyl-CoA dehydrogenase / enoyl-CoA hydratase / 3-hydroxybutyryl-CoA epimerase: FR932_06055, fadJ; 3-hydroxyacyl-CoA dehydrogenase / enoyl-CoA hydratase / 3-hydroxybutyryl-CoA epimerase / enoyl-CoA isomerase: fadB.
Step 7: (S)-3-Hydroxytetradecanoyl-CoA <=> 3-Oxotetradecanoyl-CoA. (S)-3-Hydroxytetradecanoyl-CoA + NAD+ <=> 3-Oxotetradecanoyl-CoA + NADH (R04739, EC 1.1.1.35). Catalysed by 3-hydroxyacyl-CoA dehydrogenase / enoyl-CoA hydratase / 3-hydroxybutyryl-CoA epimerase: FR932_06055, fadJ; 3-hydroxyacyl-CoA dehydrogenase / enoyl-CoA hydratase / 3-hydroxybutyryl-CoA epimerase / enoyl-CoA isomerase: fadB.
Step 8: 3-Oxotetradecanoyl-CoA <=> Lauroyl-CoA + Acetyl-CoA. Lauroyl-CoA + Acetyl-CoA <=> CoA + 3-Oxotetradecanoyl-CoA (R03858, EC 2.3.1.16). Catalysed by acetyl-CoA acyltransferase: fadI, fadA.
Step 9: Lauroyl-CoA => 2-trans-Dodecenoyl-CoA. Reaction R03857.
Step 10: 2-trans-Dodecenoyl-CoA <=> (S)-3-Hydroxydodecanoyl-CoA. (S)-3-Hydroxydodecanoyl-CoA <=> 2-trans-Dodecenoyl-CoA + H2O (R04170, EC 4.2.1.17). Catalysed by 3-hydroxyacyl-CoA dehydrogenase / enoyl-CoA hydratase / 3-hydroxybutyryl-CoA epimerase: FR932_06055, fadJ; 3-hydroxyacyl-CoA dehydrogenase / enoyl-CoA hydratase / 3-hydroxybutyryl-CoA epimerase / enoyl-CoA isomerase: fadB.
Step 11: (S)-3-Hydroxydodecanoyl-CoA <=> 3-Oxododecanoyl-CoA. (S)-3-Hydroxydodecanoyl-CoA + NAD+ <=> 3-Oxododecanoyl-CoA + NADH + H+ (R04741, EC 1.1.1.35). Catalysed by 3-hydroxyacyl-CoA dehydrogenase / enoyl-CoA hydratase / 3-hydroxybutyryl-CoA epimerase: FR932_06055, fadJ; 3-hydroxyacyl-CoA dehydrogenase / enoyl-CoA hydratase / 3-hydroxybutyryl-CoA epimerase / enoyl-CoA isomerase: fadB.
Step 12: 3-Oxododecanoyl-CoA <=> Decanoyl-CoA + Acetyl-CoA. Decanoyl-CoA + Acetyl-CoA <=> CoA + 3-Oxododecanoyl-CoA (R04742, EC 2.3.1.16). Catalysed by acetyl-CoA acyltransferase: fadI, fadA.
Step 13: Decanoyl-CoA => trans-Dec-2-enoyl-CoA. Reaction R04754.
Step 14: trans-Dec-2-enoyl-CoA <=> (S)-Hydroxydecanoyl-CoA. (S)-Hydroxydecanoyl-CoA <=> trans-Dec-2-enoyl-CoA + H2O (R04744, EC 4.2.1.17). Catalysed by 3-hydroxyacyl-CoA dehydrogenase / enoyl-CoA hydratase / 3-hydroxybutyryl-CoA epimerase: FR932_06055, fadJ; 3-hydroxyacyl-CoA dehydrogenase / enoyl-CoA hydratase / 3-hydroxybutyryl-CoA epimerase / enoyl-CoA isomerase: fadB.
Step 15: (S)-Hydroxydecanoyl-CoA <=> 3-Oxodecanoyl-CoA. Reaction R04743.
Step 16: 3-Oxodecanoyl-CoA <=> Octanoyl-CoA + Acetyl-CoA. Octanoyl-CoA + Acetyl-CoA <=> CoA + 3-Oxodecanoyl-CoA (R03778, EC 2.3.1.16). Catalysed by acetyl-CoA acyltransferase: fadI, fadA.
Step 17: Octanoyl-CoA => trans-Oct-2-enoyl-CoA. Reaction R03777.
Step 18: trans-Oct-2-enoyl-CoA <=> (S)-3-Hydroxyoctanoyl-CoA. (S)-3-Hydroxyoctanoyl-CoA <=> trans-Oct-2-enoyl-CoA + H2O (R04746, EC 4.2.1.17). Catalysed by 3-hydroxyacyl-CoA dehydrogenase / enoyl-CoA hydratase / 3-hydroxybutyryl-CoA epimerase: FR932_06055, fadJ; 3-hydroxyacyl-CoA dehydrogenase / enoyl-CoA hydratase / 3-hydroxybutyryl-CoA epimerase / enoyl-CoA isomerase: fadB.
Step 19: (S)-3-Hydroxyoctanoyl-CoA <=> 3-Oxooctanoyl-CoA. (S)-3-Hydroxyoctanoyl-CoA + NAD+ <=> 3-Oxooctanoyl-CoA + NADH + H+ (R04745, EC 1.1.1.35). Catalysed by 3-hydroxyacyl-CoA dehydrogenase / enoyl-CoA hydratase / 3-hydroxybutyryl-CoA epimerase: FR932_06055, fadJ; 3-hydroxyacyl-CoA dehydrogenase / enoyl-CoA hydratase / 3-hydroxybutyryl-CoA epimerase / enoyl-CoA isomerase: fadB.
Step 20: 3-Oxooctanoyl-CoA <=> Hexanoyl-CoA + Acetyl-CoA. Hexanoyl-CoA + Acetyl-CoA <=> CoA + 3-Oxooctanoyl-CoA (R04747, EC 2.3.1.16). Catalysed by acetyl-CoA acyltransferase: fadI, fadA.
Step 21: Hexanoyl-CoA => trans-Hex-2-enoyl-CoA. Reaction R04751.
Step 22: trans-Hex-2-enoyl-CoA <=> (S)-Hydroxyhexanoyl-CoA. (S)-Hydroxyhexanoyl-CoA <=> trans-Hex-2-enoyl-CoA + H2O (R04749, EC 4.2.1.17). Catalysed by 3-hydroxyacyl-CoA dehydrogenase / enoyl-CoA hydratase / 3-hydroxybutyryl-CoA epimerase: FR932_06055, fadJ; 3-hydroxyacyl-CoA dehydrogenase / enoyl-CoA hydratase / 3-hydroxybutyryl-CoA epimerase / enoyl-CoA isomerase: fadB.
Step 23: (S)-Hydroxyhexanoyl-CoA <=> 3-Oxohexanoyl-CoA. (S)-Hydroxyhexanoyl-CoA + NAD+ <=> 3-Oxohexanoyl-CoA + NADH + H+ (R04748, EC 1.1.1.35). Catalysed by 3-hydroxyacyl-CoA dehydrogenase / enoyl-CoA hydratase / 3-hydroxybutyryl-CoA epimerase: FR932_06055, fadJ; 3-hydroxyacyl-CoA dehydrogenase / enoyl-CoA hydratase / 3-hydroxybutyryl-CoA epimerase / enoyl-CoA isomerase: fadB.
Step 24: 3-Oxohexanoyl-CoA <=> Butanoyl-CoA + Acetyl-CoA. Acetyl-CoA + Butanoyl-CoA <=> CoA + 3-Oxohexanoyl-CoA (R01177, EC 2.3.1.16, 2.3.1.9). Catalysed by acetyl-CoA C-acetyltransferase: FR932_06050, FR932_07405, FR932_18200; acetyl-CoA acyltransferase: fadI, fadA.
Step 25: Butanoyl-CoA => Crotonoyl-CoA. Reaction R01175.
Step 26: Crotonoyl-CoA <=> (S)-3-Hydroxybutanoyl-CoA. (S)-3-Hydroxybutanoyl-CoA <=> Crotonoyl-CoA + H2O (R03026, EC 4.2.1.17). Catalysed by 3-hydroxyacyl-CoA dehydrogenase / enoyl-CoA hydratase / 3-hydroxybutyryl-CoA epimerase: FR932_06055, fadJ; 3-hydroxyacyl-CoA dehydrogenase / enoyl-CoA hydratase / 3-hydroxybutyryl-CoA epimerase / enoyl-CoA isomerase: fadB.
Step 27: (S)-3-Hydroxybutanoyl-CoA <=> Acetoacetyl-CoA. (S)-3-Hydroxybutanoyl-CoA + NAD+ <=> Acetoacetyl-CoA + NADH + H+ (R01975, EC 1.1.1.35). Catalysed by 3-hydroxyacyl-CoA dehydrogenase / enoyl-CoA hydratase / 3-hydroxybutyryl-CoA epimerase: FR932_06055, fadJ; 3-hydroxyacyl-CoA dehydrogenase / enoyl-CoA hydratase / 3-hydroxybutyryl-CoA epimerase / enoyl-CoA isomerase: fadB.
Step 28: Acetoacetyl-CoA <=> Acetyl-CoA. 2 Acetyl-CoA <=> CoA + Acetoacetyl-CoA (R00238, EC 2.3.1.16, 2.3.1.9). Catalysed by acetyl-CoA C-acetyltransferase: FR932_06050, FR932_07405, FR932_18200; acetyl-CoA acyltransferase: fadI, fadA.

## Further reactions
* Hexadecanoic acid <=> Palmitoyl-CoA. ATP + Hexadecanoic acid + CoA <=> AMP + Palmitoyl-CoA + Diphosphate (R01280, EC 6.2.1.3). Catalysed by long-chain-fatty-acid---CoA ligase: fadD (FR932_06560), FR932_07890, FR932_10680, FR932_14800, FR932_18095, FR932_21000.
* (S)-3-Hydroxybutanoyl-CoA <=> (R)-3-Hydroxybutanoyl-CoA (R03276, EC 5.1.2.3). Catalysed by 3-hydroxyacyl-CoA dehydrogenase / enoyl-CoA hydratase / 3-hydroxybutyryl-CoA epimerase: FR932_06055, fadJ; 3-hydroxyacyl-CoA dehydrogenase / enoyl-CoA hydratase / 3-hydroxybutyryl-CoA epimerase / enoyl-CoA isomerase: fadB.
* cis,cis-3,6-Dodecadienoyl-CoA <=> trans,cis-Lauro-2,6-dienoyl-CoA (R04756, EC 5.3.3.8). Catalysed by 3-hydroxyacyl-CoA dehydrogenase / enoyl-CoA hydratase / 3-hydroxybutyryl-CoA epimerase / enoyl-CoA isomerase: fadB.
* Primary alcohol <=> Aldehyde. Primary alcohol + NAD+ <=> Aldehyde + NADH + H+ (R00623, EC 1.1.1.1). Catalysed by S-(hydroxymethyl)glutathione dehydrogenase / alcohol dehydrogenase: FR932_16850, FR932_17170; acetaldehyde dehydrogenase / alcohol dehydrogenase: adhE (FR932_02865); alcohol dehydrogenase: yiaY (FR932_14035).

This pathway is Fatty acid degradation - Moritella marina.
KEGG pathway mmaa00071
Class: Metabolism > Lipid metabolism

## Modules complete in this genome
* beta-Oxidation, acyl-CoA synthesis (M00086)
* beta-Oxidation (M00087)
